Target: Ccdc12
Organism: Rattus norvegicus (translated from human by orthology)
Evidence: text mining, prediction, high-throughput screens or automatic expansion of pathway diagrams; not curated as such by hand
Identifier: A0A8I6A5P0

Text-mined or predicted regulation:
- E2f4 regulates transcription of Ccdc12 [ARACNe-GTEx, HTRIdb, PAZAR, DoRothEA confidence D; PMID 17531812]
- Transcription factors without a cited paper, each regulates transcription of Ccdc12: A0A0G2K7Q3, A0A8I5ZJF5, A0A8I5ZW83, A0A8I5ZY95, A0A8I6AKC1, A6HIJ2, A6HJ62, A6HRJ3, A6HTZ6, A6IHA5, A6JL80, Arid3a, Atf3, Bcl6, Bhlhe40, Cebpd, Creb1, Creb3l1, Crem, Cux1, Ebf1, Esrra, Fli1, Foxk2, Gata6, Hmbox1, Irf1, Irf2, Irf9, Jun, Jund, Kdm5b, Klf1, Klf5, Klf6, Kmt2b, Lyl1, Max, Mnt, Mxi1, Myc, Ncoa2, Nfe2, Nfe2l2, Nfic, Nfya, Nr2f2, Pax5, Pgr, Prox1, Rbpj, Rela, Runx1, Runx3, Rxra, Smad1, Smad3, Snai2, Sox6, Sox9, Sp1, Spi1, Srebf2, Tal1, Tbp, Tead2, Terf1, Yy1, Zeb1, Zfp658, Znf24 [ReMap, DoRothEA confidence D]; A0A8I5ZMQ8, Egr1, Fos, Foxa1, Gata2, Hnf4a, Mitf, Tfap2c, Zfp263 [PAZAR, DoRothEA confidence D]; A6JIQ4, Nrf1 [ENCODE-proximal, ReMap, DoRothEA confidence D]; Esr1, Ets1, Gata3 [PAZAR, ReMap, DoRothEA confidence B]; Grhl2, Tcf12 [JASPAR, ReMap, DoRothEA confidence C]; Nr2f6, Tcf3 [ARACNe-GTEx, ReMap, DoRothEA confidence C]